Organism: Vaccinium macrocarpon
Source: MapMan bin assignment (PLAZA 5.0)

Genes assigned to this bin (1):
- vmacro12934

MapMan bin: Lipid metabolism > glycerolipid biosynthesis > phosphatidylethanolamine > mitochondrial phosphatidylserine decarboxylation pathway > membrane juxtaposition-dependent route > MICOS complex > component Mic60
Identifier: 5.2.4.3.2.1.1
Parent bin: Lipid metabolism > glycerolipid biosynthesis > phosphatidylethanolamine > mitochondrial phosphatidylserine decarboxylation pathway > membrane juxtaposition-dependent route > MICOS complex
